CCR5: predicted functional interactions
Reactome functional interaction network. Organism: Homo sapiens.

CCR5 has a predicted functional interaction (classifier score) with AIF1 (0.90), ARHGAP30 (0.89), ARHGAP9 (0.92), BIN2 (0.95), BTK (0.91), C1QA (0.91), C1QC (0.90), C3AR1 (0.89), CCL17 (0.92), CCL2 (0.94), CCL3 (0.92), CCL8 (0.88), CCR2 (0.95), CCR4 (0.89), CCR7 (0.91), CD2 (0.96), CD247 (0.92), CD33 (0.90), CD3D (0.94), CD3E (0.94), CD3G (0.94), CD48 (0.94), CD53 (0.91), CD84 (0.94), CD86 (0.90), CD8A (0.92), CD96 (0.89), CMKLR1 (0.89), CORO1A (0.93), CSF1R (0.89), CSF2RB (0.92), CTLA4 (0.90), CXCR3 (0.92), CXCR4 (0.93), CXCR6 (0.95), CYBB (0.92), DOCK2 (0.94), DOK2 (0.89), FASLG (0.91), FCER1G (0.89), FPR3 (0.90), FYB1 (0.90), GBP5 (0.89), GPR18 (0.89), GPR65 (0.91), GZMA (0.91), HLA-DPA1 (0.89), HLA-DPB1 (0.90), HLA-DQA1 (0.90), ICOS (0.93), IGSF6 (0.89), IL12RB1 (0.94), IL2RG (0.90), ITGAL (0.90), ITGB2 (0.93), LCK (0.96), LCP2 (0.93), LILRB1 (0.89), LILRB2 (0.90), LILRB4 (0.90), MNDA (0.89), MS4A6A (0.90), NCF1 (0.89), NCKAP1L (0.92), P2RY10 (0.89), PIK3R5 (0.90), PTPN7 (0.93), PTPRC (0.92), SELPLG (0.94), SH2D1A (0.89), SIRPG (0.93), SIT1 (0.94), SLA (0.88), SLAMF1 (0.94), SLAMF6 (0.94), SLAMF8 (0.90), SP140 (0.90), SPN (0.95), TLR7 (0.90), TLR8 (0.89), TRAT1 (0.89), TRBC1 (0.92), TRBV18 (0.89), TRBV19 (0.89), TRBV20-1 (0.89), TRBV28 (0.89), TRBV7-9 (0.89), TRBV9 (0.89), WAS (0.94).